UDP-glucose and UDP-galactose biosynthesis in Brachypodium distachyon

Organism: Brachypodium distachyon. PlantSEED functional roles with their genes and reactions; genes were assigned by protein similarity to curated Arabidopsis enzymes.

Inorganic pyrophosphatase (EC 3.6.1.1)
  genes: Bradi5g27030.1, Bradi3g25880.1, Bradi3g52740.2, Bradi2g24100.1, Bradi2g37340.3, Bradi2g62470.5, Bradi3g57820.2
  H2O + PPi => 2 Phosphate + H+
Pyrophosphate-energized proton pump (EC 3.6.1.1)
  genes: Bradi1g46330.1, Bradi1g30550.1, Bradi2g34930.1, Bradi1g47767.1, Bradi2g12540.1
  H2O + PPi => 2 Phosphate + H+
UTP--glucose-1-phosphate uridylyltransferase (EC 2.7.7.9)
  genes: Bradi3g01640.2, Bradi4g37350.1
  UTP + H+ + Glucose-1-phosphate <=> PPi + UDP-glucose
UDP-glucose 4-epimerase (EC 5.1.3.2)
  genes: Bradi4g35790.1, Bradi3g35180.1, Bradi2g14250.1, Bradi4g28040.1
  UDP-glucose <=> UDP-galactose
Phosphoglucomutase (EC 5.4.2.2)
  genes: Bradi1g11440.2, Bradi3g22930.2
  Glucose-1-phosphate <=> alpha-D-Glucose 6-phosphate
Sucrose synthase (EC 2.4.1.13)
  genes: Bradi1g60320.4, Bradi1g20890.1, Bradi1g46670.3, Bradi3g60687.2, Bradi1g29570.1, Bradi1g62957.1
  UDP-glucose + beta-D-Fructose <=> UDP + H+ + Sucrose

Class: Carbohydrates